NAD Metabolism in Sulfurovum riftiae 1812E
Subsystem of EMBL GEMs Sulfurovum riftiae 1812E, a genome-scale metabolic model of Sulfurovum riftiae 1812E. It holds 4 reactions and 3 genes.
The model file names no subsystems; reactions are grouped by the subsystem or pathway that their identifiers have in BiGG, VMH, KEGG or MetaCyc, so a group may be only a fragment of its pathway.

- ATP + Deamino-NAD+ + L-Glutamine + H2O → AMP + L-Glutamate + H+ + NAD+ + Diphosphate in the cytosol. Nicotinate-mononucleotide adenylyltransferase (EC 6.3.5.1), encoded by WP_067329589.1.
- H2O + NMN → Phosphate + N Ribosylnicotinamide C11H15N2O5 in the cytosol. Nicotinamide ribonucleotide phosphohydrolase (EC 3.1.3.5), encoded by WP_067328978.1 or WP_067332623.1.
- ATP + Nicotinate D-ribonucleoside → ADP + H+ + Nicotinate D-ribonucleotide in the cytosol. Nicotinate D-ribonucleotide synthase (ATP) (EC 2.7.1.173), encoded by WP_067328978.1 or WP_067332623.1.
- H2O + Nicotinate D-ribonucleotide → Phosphate + Nicotinate D-ribonucleoside in the cytosol. 5'-nucleotidase (EC 3.1.3.5), encoded by WP_067332623.1.

Genes: WP_067329589.1, WP_067328978.1, WP_067332623.1